Pathway: Lysine degradation - Morococcus cerebrosus
KEGG pathway mcer00310
Organism: Morococcus cerebrosus (Prokaryotes > Bacteria > Betaproteobacteria > Morococcus)
Genes are placed on KEGG's reference pathway by orthology. The organism may not use every step.
Class: Metabolism > Amino acid metabolism

[Reactions]
* 5-Oxopentanoate <=> Glutarate. 5-Oxopentanoate + NAD+ + H2O <=> Glutarate + NADH + H+ (R02401, EC 1.2.1.20). Catalysed by succinate-semialdehyde dehydrogenase / glutarate-semialdehyde dehydrogenase: MON37_02560.
* L-Lysine <=> D-Lysine (R00460, EC 5.1.1.10). Catalysed by amino-acid racemase: MON37_05070.
* [Dihydrolipoyllysine-residue succinyltransferase] S-glutaryldihydrolipoyllysine => Glutaryl-CoA. Glutaryl-CoA + Enzyme N6-(dihydrolipoyl)lysine <=> CoA + [Dihydrolipoyllysine-residue succinyltransferase] S-glutaryldihydrolipoyllysine (R02571, EC 2.3.1.61). Catalysed by 2-oxoglutarate dehydrogenase E2 component (dihydrolipoamide succinyltransferase): odhB (MON37_07170).
* Enzyme N6-(dihydrolipoyl)lysine => Enzyme N6-(lipoyl)lysine. Enzyme N6-(dihydrolipoyl)lysine + NAD+ <=> Enzyme N6-(lipoyl)lysine + NADH + H+ (R07618, EC 1.8.1.4). Catalysed by dihydrolipoyl dehydrogenase: MON37_02470, lpdA (MON37_05150), lpdA (MON37_07160).
* 4-Trimethylammoniobutanal => 4-Trimethylammoniobutanoate. 4-Trimethylammoniobutanal + NAD+ + H2O <=> 4-Trimethylammoniobutanoate + NADH + H+ (R03283, EC 1.2.1.3). Catalysed by aldehyde dehydrogenase (NAD+): MON37_08600.

[Compounds on the reference map, across all species]
Acetyl-CoA; 2-Oxoglutarate; Glycine; Succinate; L-Lysine; Thiamin diphosphate; Butanoyl-CoA; Acetoacetate; 2-Oxoadipate; Acetoacetyl-CoA; L-Pipecolate; 5-Aminopentanoate; N6-(L-1,3-Dicarboxypropyl)-L-lysine; (S)-2,3,4,5-Tetrahydropyridine-2-carboxylate; Carnitine; Glutarate; Glutaryl-CoA; D-Lysine; Crotonoyl-CoA; L-2-Aminoadipate; 5-Aminopentanamide; (R)-2-Hydroxyglutarate; (3S)-3,6-Diaminohexanoate; (S)-3-Hydroxybutanoyl-CoA; 4-Trimethylammoniobutanal; 4-Trimethylammoniobutanoate; (3S,5S)-3,5-Diaminohexanoate; Procollagen 5-hydroxy-L-lysine; (3S)-3-Hydroxy-N6,N6,N6-trimethyl-L-lysine; Cadaverine; Protein lysine; N6-Acetyl-L-lysine; 5-Acetamidopentanoate; (S)-2-Hydroxyglutarate; 6-Amino-2-oxohexanoate; 5-Oxopentanoate; 5-Phosphooxy-L-lysine; (S)-5-Amino-3-oxohexanoic acid; N6,N6,N6-Trimethyl-L-lysine; D-Lysopine; L-2-Aminoadipate 6-semialdehyde; Delta1-Piperideine-2-carboxylate; 5-(D-Galactosyloxy)-L-lysine-procollagen; (2R,5S)-2,5-Diaminohexanoate; L-3-Aminobutyryl-CoA; Protein N6-methyl-L-lysine; Protein N6,N6-dimethyl-L-lysine; Protein N6,N6,N6-trimethyl-L-lysine; 6-Acetamido-2-oxohexanoate; 2-Amino-5-oxohexanoate; [Dihydrolipoyllysine-residue succinyltransferase] S-glutaryldihydrolipoyllysine; 5-Aminopentanal; Enzyme N6-(lipoyl)lysine; Enzyme N6-(dihydrolipoyl)lysine; L-Hydroxylysine; 4-Carboxy-1-hydroxybutyryl-ThPP

[Related pathways]
* Citrate cycle (TCA cycle); Lysine biosynthesis; Biotin metabolism
